# External stimuli response > temperature > cold response > ICE-CBF cold acclimation transcriptional cascade > transcription factor (CBF/DREB1)

Organism: Acer truncatum
Source: MapMan bin assignment (PLAZA 5.0)

Genes assigned to this bin (1):
- Atru.chr1.532

Identifier: 26.4.3.4.2
Parent bin: External stimuli response > temperature > cold response > ICE-CBF cold acclimation transcriptional cascade
